EMBL GEMs Geopsychrobacter electrodiphilus DSM 16401: Histidine metabolism
Organism: Geopsychrobacter electrodiphilus DSM 16401
15 reactions and 13 genes.
The model file names no subsystems; reactions are grouped by the subsystem or pathway that their identifiers have in BiGG, VMH, KEGG or MetaCyc, so a group may be only a fragment of its pathway.

1. Allantoate amidinohydrolase  reversible, EC 3.5.3.4
   Allantoate + H2O ⇌ (-)-Ureidoglycolate + Urea  (cytosol)

2. Phosphoribosylpyrophosphate synthetase, EC 2.7.6.1
   ATP + Alpha-D-Ribose 5-phosphate ⇌ AMP + H+ + 5-Phospho-alpha-D-ribose 1-diphosphate  (cytosol)
   Genes: WP_020675461.1

3. ATP phosphoribosyltransferase, EC 2.4.2.17
   ATP + 5-Phospho-alpha-D-ribose 1-diphosphate → Diphosphate + 1-(5-Phosphoribosyl)-ATP  (cytosol)
   Genes: WP_020677035.1

4. Phosphoribosyl-ATP pyrophosphatase, EC 3.6.1.31
   H2O + 1-(5-Phosphoribosyl)-ATP → H+ + Diphosphate + 1-(5-Phosphoribosyl)-AMP  (cytosol)
   Genes: WP_020677029.1

5. Phosphoribosyl-AMP cyclohydrolase, EC 3.5.4.19
   H2O + 1-(5-Phosphoribosyl)-AMP → 1-(5-Phosphoribosyl)-5-[(5-phosphoribosylamino)methylideneamino]imidazole-4-carboxamide  (cytosol)
   Genes: WP_020677029.1

6. 1-(5-phosphoribosyl)-5-[(5-phosphoribosylamino)methylideneamino)imidazole-4-carboxamide isomerase, EC 5.3.1.16
   1-(5-Phosphoribosyl)-5-[(5-phosphoribosylamino)methylideneamino]imidazole-4-carboxamide ⇌ 5-[(5-phospho-1-deoxyribulos-1-ylamino)methylideneamino]-1-(5-phosphoribosyl)imidazole-4-carboxamide  (cytosol)
   Genes: WP_020677031.1

7. Imidazole-glycerol-3-phosphate synthase, EC 4.1.3.-
   L-Glutamine + 5-[(5-phospho-1-deoxyribulos-1-ylamino)methylideneamino]-1-(5-phosphoribosyl)imidazole-4-carboxamide → 5-Amino-1-(5-Phospho-D-ribosyl)imidazole-4-carboxamide + D-erythro-1-(Imidazol-4-yl)glycerol 3-phosphate + L-Glutamate + H+  (cytosol)
   Genes: WP_020677030.1 and WP_020677032.1

8. Imidazoleglycerol-phosphate dehydratase, EC 4.2.1.19
   D-erythro-1-(Imidazol-4-yl)glycerol 3-phosphate → H2O + 3-(Imidazol-4-yl)-2-oxopropyl phosphate  (cytosol)
   Genes: WP_020677033.1

9. Histidinol-phosphate transaminase, EC 2.6.1.9
   L-Glutamate + 3-(Imidazol-4-yl)-2-oxopropyl phosphate → 2-Oxoglutarate + L-Histidinol phosphate  (cytosol)
   Genes: WP_020674798.1

10. Histidinol-phosphatase, EC 3.1.3.15
   H2O + L-Histidinol phosphate → L-Histidinol + Phosphate  (cytosol)

11. Histidinol dehydrogenase, EC 1.1.1.23
   H2O + L-Histidinol + 2 NAD+ → 3 H+ + L-Histidine + 2 NADH  (cytosol)
   Genes: WP_026362384.1

12. Histidase r, EC 4.3.1.3
   L-Histidine → Ammonium + Urocanate  (cytosol)
   Genes: WP_020675022.1

13. Urocanase, EC 4.2.1.49
   H2O + Urocanate → 4-Imidazolone-5-propanoate  (cytosol)
   Genes: WP_020675023.1

14. Imidazolonepropionase, EC 3.5.2.7
   H2O + 4-Imidazolone-5-propanoate → H+ + N-Formimidoyl-L-glutamate  (cytosol)
   Genes: WP_020675025.1

15. Formimidoylglutamase, EC 3.5.3.8
   H+ + H2O + N-Formimidoyl-L-glutamate → L-Glutamate + Formamide  (cytosol)
   Genes: WP_020675024.1

Genes: WP_020677035.1, WP_020675024.1, WP_020675022.1, WP_026362384.1, WP_020674798.1, WP_020677030.1, WP_020677032.1, WP_020677033.1, WP_020675025.1, WP_020677029.1, WP_020677031.1, WP_020675461.1, WP_020675023.1